FMN biosynthesis in Cupriavidus gilardii J11

Class: Cofactor biosynthesis. Proteins placed by automatic annotation (unreviewed entries).

Sub-pathway: FMN from riboflavin (ATP route)
Step 1 of 1: riboflavin kinase (EC 2.7.1.26); FAD synthase (EC 2.7.7.2). Genes: L602_002300000630 (A0A562BLL0)
  riboflavin + ATP = FMN + ADP + H(+) [RHEA:14357]
  FMN + ATP + H(+) = FAD + diphosphate [RHEA:17237]
